Organism: Thiocapsa marina 5811. Proteins placed by automatic annotation (unreviewed entries).

Sub-pathway: 7,8-diaminononanoate from 8-amino-7-oxononanoate (SAM route)
Step 1 of 1: adenosylmethionine--8-amino-7-oxononanoate transaminase (EC 2.6.1.62). Genes: bioA (ThimaDRAFT_3768, F9UFR5)
  (8S)-8-amino-7-oxononanoate + S-adenosyl-L-methionine = S-adenosyl-4-methylsulfanyl-2-oxobutanoate + (7R,8S)-7,8-diammoniononanoate [RHEA:16861]

Sub-pathway: biotin from 7,8-diaminononanoate
Step 1 of 2: dethiobiotin synthase (EC 6.3.3.3). Genes: bioD (ThimaDRAFT_3357, F9UEK4)
  (7R,8S)-7,8-diammoniononanoate + CO2 + ATP = (4R,5S)-dethiobiotin + ADP + phosphate + 3 H(+) [RHEA:15805]
Step 2 of 2: biotin synthase (EC 2.8.1.6). Genes: bioB (ThimaDRAFT_3269, F9UEB6)
  (4R,5S)-dethiobiotin + (sulfur carrier)-SH + 2 reduced [2Fe-2S]-[ferredoxin] + 2 S-adenosyl-L-methionine = (sulfur carrier)-H + biotin + 2 5'-deoxyadenosine + 2 L-methionine + 2 oxidized [2Fe-2S]-[ferredoxin] [RHEA:22060]

Not placed at a step:
Member: malonyl-[acyl-carrier protein] O-methyltransferase (EC 2.1.1.197). Genes: bioC (ThimaDRAFT_3356, F9UEK3)
  malonyl-[ACP] + S-adenosyl-L-methionine = malonyl-[ACP] methyl ester + S-adenosyl-L-homocysteine [RHEA:17105]
Member: 8-amino-7-oxononanoate synthase (EC 2.3.1.47). Genes: bioF (ThimaDRAFT_3354, F9UEK1)
  6-carboxyhexanoyl-[ACP] + L-alanine + H(+) = (8S)-8-amino-7-oxononanoate + holo-[ACP] + CO2 [RHEA:42288]

Pathway: biotin biosynthesis (cofactor biosynthesis) in Thiocapsa marina 5811.
